Carnitine metabolism in Acinetobacter genomosp. 33YU

Class: Amine and polyamine metabolism. Proteins placed by automatic annotation (unreviewed entries).

Member: carnitine monooxygenase (EC 1.14.13.239). Genes: AC058_16925 (A0A1V2URR1), AC058_16935 (A0A1V2US09)
  (R)-carnitine + NADPH + O2 + H(+) = (3R)-3-hydroxy-4-oxobutanoate + trimethylamine + NADP(+) + H2O [RHEA:55368]
  (R)-carnitine + NADH + O2 + H(+) = (3R)-3-hydroxy-4-oxobutanoate + trimethylamine + NAD(+) + H2O [RHEA:55396]
